Organism: Digitaria exilis
Source: MapMan bin assignment (PLAZA 5.0)

Genes assigned to this bin (2):
- Dexi2A01G0029510
- Dexi2B01G0028370

MapMan bin: RNA processing > organelle machinery > pre-mRNA splicing > plastidial RNA splicing > group-II intron splicing > splicing factor (THA8)
Identifier: 16.11.4.1.1.7
Parent bin: RNA processing > organelle machinery > pre-mRNA splicing > plastidial RNA splicing > group-II intron splicing
